# CALCRL
Organism: Pan troglodytes

Ligands in cell-cell communication lists:
ADM: listed by ConnectomeDB2025; inferred from the human pair; PMID 7592696, 9620797
ADM2: listed by ConnectomeDB2025; inferred from the human pair; PMID 14615490
CALCA: listed by ConnectomeDB2025; inferred from the human pair; PMID 12234182, 14668209, 8626685, 9620797
CALCB: listed by ConnectomeDB2025; inferred from the human pair; PMID 27784654